Acetyl-CoA biosynthesis in Williamsoniiplasma somnilux

Class: Metabolic intermediate biosynthesis. Proteins placed by automatic annotation (unreviewed entries).

Sub-pathway: acetyl-CoA from acetate
Step 1 of 2: acetate kinase (EC 2.7.2.1). Genes: ackA (ESOMN_v1c05460, A0A2K8P0F8)
  acetate + ATP = acetyl phosphate + ADP [RHEA:11352]
